MapMan bin: Protein homeostasis > ubiquitin-proteasome system > 26S proteasome > 19S regulatory particle > non-ATPase components > regulatory component RPN6
Species: Micromonas commoda
Database: MapMan bin assignment (PLAZA 5.0)
Identifier: 19.2.5.2.2.5
Parent bin: Protein homeostasis > ubiquitin-proteasome system > 26S proteasome > 19S regulatory particle > non-ATPase components

Genes assigned to this bin (1):
- MCO16G133
